Pathway: Glyoxylate and dicarboxylate metabolism - Streptococcus pseudoporcinus
KEGG pathway spsu00630
Organism: Streptococcus pseudoporcinus (Prokaryotes > Bacteria > Bacilli > Streptococcus)
The steps and any description are KEGG's general ones. This genome's genes are matched to them by orthology.
Class: Metabolism > Carbohydrate metabolism

Reactions
* 2-Phosphoglycolate => Glycolate. 2-Phosphoglycolate + H2O <=> Glycolate + Orthophosphate (R01334, EC 3.1.3.18). Catalysed by phosphoglycolate phosphatase: NCTC13786_01230.
* Glycine => L-Serine. 5,10-Methylenetetrahydrofolate + Glycine + H2O <=> Tetrahydrofolate + L-Serine (R00945, EC 2.1.2.1). Catalysed by glycine hydroxymethyltransferase: glyA (NCTC13786_00193).
* Glycine => Ammonia. Glycine + Tetrahydrofolate + NAD+ <=> 5,10-Methylenetetrahydrofolate + Ammonia + CO2 + NADH + H+ (R01221, EC 1.4.1.27). Catalysed by dihydrolipoyl dehydrogenase: NCTC13786_00409, lpdA (NCTC13786_00833).
* L-Glutamate => L-Glutamine. ATP + L-Glutamate + Ammonia <=> ADP + Orthophosphate + L-Glutamine (R00253, EC 6.3.1.2). Catalysed by glutamine synthetase: glnA (NCTC13786_01428).
* 4-Hydroxy-2-oxoglutarate <=> Pyruvate + Glyoxylate (R00470, EC 4.1.3.42). Catalysed by 2-dehydro-3-deoxyphosphogluconate aldolase / (4S)-4-hydroxy-2-oxoglutarate aldolase: dgoA (NCTC13786_00626).
